Gut microbiome atlas model msp_0219: Transport
Organism: unclassified Bacteroides (metagenomic species pangenome msp_0219)
166 reactions.
The model file names no subsystems; reactions are grouped by the subsystem or pathway that their identifiers have in BiGG, VMH, KEGG or MetaCyc, so a group may be only a fragment of its pathway.

1. cytochrome-c oxidase (2 protons translocated) (rxn13688), EC 1.9.3.1
   0.5 O2 [cytosol] + 4 H+ [cytosol] + 2 Cytochrome c2+ [cytosol] -> H2O [cytosol] + 2 Cytochrome c3+ [cytosol] + 2 H+ [extracellularC]

2. t_Cl
   Cl- [boundary] <-> Cl- [cytosol]

3. t_Sulfate
   Sulfate [boundary] <-> Sulfate [cytosol]

4. t_Cu2+
   Cu2+ [boundary] <-> Cu2+ [cytosol]

5. t_Mg
   Mg [boundary] <-> Mg [cytosol]

6. t_Ca2+
   Ca2+ [boundary] <-> Ca2+ [cytosol]

7. t_NH3
   NH3 [boundary] <-> NH3 [cytosol]

8. t_H2O
   H2O [boundary] <-> H2O [cytosol]

9. t_Biomass
   Biomass [boundary] <-> Biomass [cytosol]

10. t_Butyrate
   Butyrate [boundary] <-> Butyrate [cytosol]

11. t_D-Lactate
   D-Lactate [boundary] <-> D-Lactate [cytosol]

12. t_Ethanol
   Ethanol [boundary] <-> Ethanol [cytosol]

13. t_Formate
   Formate [boundary] <-> Formate [cytosol]

14. t_H2
   H2 [boundary] <-> H2 [cytosol]

15. t_L-Lactate
   L-Lactate [boundary] <-> L-Lactate [cytosol]

16. t_Nitrite
   Nitrite [boundary] <-> Nitrite [cytosol]

17. t_Phosphate
   Phosphate [boundary] <-> Phosphate [cytosol]

18. t_Propionate
   Propionate [boundary] <-> Propionate [cytosol]

19. t_O2
   O2 [boundary] <-> O2 [cytosol]

20. t_D-Glucose
   D-Glucose [boundary] <-> D-Glucose [cytosol]

21. t_CO2
   CO2 [boundary] <-> CO2 [cytosol]

22. t_Acetate
   Acetate [boundary] <-> Acetate [cytosol]

23. t_Succinate
   Succinate [boundary] <-> Succinate [cytosol]

24. t_(S,S)-2,3-Butanediol
   (S,S)-2,3-Butanediol [boundary] <-> (S,S)-2,3-Butanediol [cytosol]

25. t_H2S
   H2S [boundary] <-> H2S [cytosol]

26. t_Fe2
   Fe2+ [boundary] <-> Fe2+ [cytosol]

27. t_fe3
   fe3 [boundary] <-> fe3 [cytosol]

28. t_Acetaldehyde
   Acetaldehyde [boundary] <-> Acetaldehyde [cytosol]

29. t_Adenosine
   Adenosine [boundary] <-> Adenosine [cytosol]

30. t_AMP
   AMP [boundary] <-> AMP [cytosol]

31. t_Amylotriose
   Amylotriose [boundary] <-> Amylotriose [cytosol]

32. t_BIOT
   BIOT [boundary] <-> BIOT [cytosol]

33. t_Choline
   Choline [boundary] <-> Choline [cytosol]

34. t_Cytidine
   Cytidine [boundary] <-> Cytidine [cytosol]

35. t_Cytosine
   Cytosine [boundary] <-> Cytosine [cytosol]

36. t_DAlanine
   D-Alanine [boundary] <-> D-Alanine [cytosol]

37. t_Deoxyadenosine
   Deoxyadenosine [boundary] <-> Deoxyadenosine [cytosol]

38. t_Deoxycytidine
   Deoxycytidine [boundary] <-> Deoxycytidine [cytosol]

39. t_Deoxyguanosine
   Deoxyguanosine [boundary] <-> Deoxyguanosine [cytosol]

40. t_Deoxyinosine
   Deoxyinosine [boundary] <-> Deoxyinosine [cytosol]

41. t_Deoxyuridine
   Deoxyuridine [boundary] <-> Deoxyuridine [cytosol]

42. t_DRibose
   D-Ribose [boundary] <-> D-Ribose [cytosol]

43. t_DSerine
   D-Serine [boundary] <-> D-Serine [cytosol]

44. t_GLUM
   GLUM [boundary] <-> GLUM [cytosol]

45. t_Glycerol
   Glycerol [boundary] <-> Glycerol [cytosol]

46. t_GSH
   GSH [boundary] <-> GSH [cytosol]

47. t_Guanine
   Guanine [boundary] <-> Guanine [cytosol]

48. t_H2S2O3
   H2S2O3 [boundary] <-> H2S2O3 [cytosol]

49. t_Heme
   Heme [boundary] <-> Heme [cytosol]

50. t_Homocysteine
   Homocysteine [boundary] <-> Homocysteine [cytosol]

51. t_HYXN
   HYXN [boundary] <-> HYXN [cytosol]

52. t_Inosine
   Inosine [boundary] <-> Inosine [cytosol]

53. t_LACT
   LACT [boundary] <-> LACT [cytosol]

54. t_LAlanine
   L-Alanine [boundary] <-> L-Alanine [cytosol]

55. t_LArabinose
   L-Arabinose [boundary] <-> L-Arabinose [cytosol]

56. t_LArginine
   L-Arginine [boundary] <-> L-Arginine [cytosol]

57. t_LAsparagine
   L-Asparagine [boundary] <-> L-Asparagine [cytosol]

58. t_LAspartate
   L-Aspartate [boundary] <-> L-Aspartate [cytosol]

59. t_LCysteine
   L-Cysteine [boundary] <-> L-Cysteine [cytosol]

60. t_LGlutamate
   L-Glutamate [boundary] <-> L-Glutamate [cytosol]

61. t_LGlutamine
   L-Glutamine [boundary] <-> L-Glutamine [cytosol]

62. t_LHistidine
   L-Histidine [boundary] <-> L-Histidine [cytosol]

63. t_LInositol
   L-Inositol [boundary] <-> L-Inositol [cytosol]

64. t_LIsoleucine
   L-Isoleucine [boundary] <-> L-Isoleucine [cytosol]

65. t_LLeucine
   L-Leucine [boundary] <-> L-Leucine [cytosol]

66. t_LLysine
   L-Lysine [boundary] <-> L-Lysine [cytosol]

67. t_LMethionine
   L-Methionine [boundary] <-> L-Methionine [cytosol]

68. t_LPhenylalanine
   L-Phenylalanine [boundary] <-> L-Phenylalanine [cytosol]

69. t_LThreonine
   L-Threonine [boundary] <-> L-Threonine [cytosol]

70. t_LTryptophan
   L-Tryptophan [boundary] <-> L-Tryptophan [cytosol]

71. t_LTyrosine
   L-Tyrosine [boundary] <-> L-Tyrosine [cytosol]

72. t_LValine
   L-Valine [boundary] <-> L-Valine [cytosol]

73. t_Maltose
   Maltose [boundary] <-> Maltose [cytosol]

74. t_Niacin
   Niacin [boundary] <-> Niacin [cytosol]

75. t_Ornithine
   Ornithine [boundary] <-> Ornithine [cytosol]

76. t_PPi
   PPi [boundary] <-> PPi [cytosol]

77. t_Pyridoxol
   Pyridoxol [boundary] <-> Pyridoxol [cytosol]

78. t_XAN
   XAN [boundary] <-> XAN [cytosol]

79. t_5Deoxyadenosine
   5'-Deoxyadenosine [boundary] <-> 5'-Deoxyadenosine [cytosol]

80. t_Acetoacetate
   Acetoacetate [boundary] <-> Acetoacetate [cytosol]

81. t_BET
   BET [boundary] <-> BET [cytosol]

82. t_Calomide
   Calomide [boundary] <-> Calomide [cytosol]

83. t_Carnosine
   Carnosine [boundary] <-> Carnosine [cytosol]

84. t_Cbl
   Cbl [boundary] <-> Cbl [cytosol]

85. t_Citrate
   Citrate [boundary] <-> Citrate [cytosol]

86. t_CysGly
   Cys-Gly [boundary] <-> Cys-Gly [cytosol]

87. t_Glycine
   Glycine [boundary] <-> Glycine [cytosol]

88. t_Glycolaldehyde
   Glycolaldehyde [boundary] <-> Glycolaldehyde [cytosol]

89. t_LProline
   L-Proline [boundary] <-> L-Proline [cytosol]

90. t_Maltohexaose
   Maltohexaose [boundary] <-> Maltohexaose [cytosol]

91. t_Methanol
   Methanol [boundary] <-> Methanol [cytosol]

92. t_NAcetylDglucosamine
   N-Acetyl-D-glucosamine [boundary] <-> N-Acetyl-D-glucosamine [cytosol]

93. t_PM
   PM [boundary] <-> PM [cytosol]

94. t_Putrescine
   Putrescine [boundary] <-> Putrescine [cytosol]

95. t_Pyridoxal
   Pyridoxal [boundary] <-> Pyridoxal [cytosol]

96. t_Riboflavin
   Riboflavin [boundary] <-> Riboflavin [cytosol]

97. t_Sorbitol
   Sorbitol [boundary] <-> Sorbitol [cytosol]

98. t_Spermidine
   Spermidine [boundary] <-> Spermidine [cytosol]

99. t_Sucrose
   Sucrose [boundary] <-> Sucrose [cytosol]

100. t_Taurine
   Taurine [boundary] <-> Taurine [cytosol]

101. t_Thiamin
   Thiamin [boundary] <-> Thiamin [cytosol]

102. t_Thyminose
   Thyminose [boundary] <-> Thyminose [cytosol]

103. t_TRHL
   TRHL [boundary] <-> TRHL [cytosol]

104. t_Uracil
   Uracil [boundary] <-> Uracil [cytosol]

105. t_Uridine
   Uridine [boundary] <-> Uridine [cytosol]

106. t_Mn2+
   Mn2+ [boundary] <-> Mn2+ [cytosol]

107. t_Formaldehyde
   Formaldehyde [boundary] <-> Formaldehyde [cytosol]

108. t_Fumarate
   Fumarate [boundary] <-> Fumarate [cytosol]

109. t_Oxidized glutathione
   Oxidized glutathione [boundary] <-> Oxidized glutathione [cytosol]

110. t_Adenine
   Adenine [boundary] <-> Adenine [cytosol]

111. t_Nicotinamide
   Nicotinamide [boundary] <-> Nicotinamide [cytosol]

112. t_4-Hydroxybenzoate
   4-Hydroxybenzoate [boundary] <-> 4-Hydroxybenzoate [cytosol]

113. t_Co2+
   Co2+ [boundary] <-> Co2+ [cytosol]

114. t_D-Arabinose
   D-Arabinose [boundary] <-> D-Arabinose [cytosol]

115. t_D-Glutamate
   D-Glutamate [boundary] <-> D-Glutamate [cytosol]

116. t_Chorismate
   Chorismate [boundary] <-> Chorismate [cytosol]

117. t_Folate
   Folate [boundary] <-> Folate [cytosol]

118. t_N-Acetyl-D-mannosamine
   N-Acetyl-D-mannosamine [boundary] <-> N-Acetyl-D-mannosamine [cytosol]

119. t_Siroheme
   Siroheme [boundary] <-> Siroheme [cytosol]

120. t_Selenate
   Selenate [boundary] <-> Selenate [cytosol]

121. t_Menaquinone 7
   Menaquinone 7 [boundary] <-> Menaquinone 7 [cytosol]

122. NADH dehydrogenase (menaquinone-7 & 4 protons) (rxn13727), EC 1.6.5.3
   NADH [cytosol] + 5 H+ [cytosol] + Menaquinone 7 [cytosol] -> NAD [cytosol] + mql7 [cytosol] + 4 H+ [extracellularC]

123. Nitrite Reductase (rxn13735), EC 1.7.2.2
   3 mql7 [cytosol] + 2 H+ [extracellular] + Nitrite [extracellular] -> 3 Menaquinone 7 [cytosol] + NH3 [extracellular] + 2 H2O [extracellular]

124. NADH dehydrogenase (Menaquinone 7 & 2 protons) (rxn12665)
   NADH [cytosol] + 3 H+ [cytosol] + Menaquinone 7 [cytosol] -> NAD [cytosol] + mql7 [cytosol] + 2 H+ [extracellularC]

125. t_2-Demethylmenaquinone 8
   2-Demethylmenaquinone 8 [boundary] <-> 2-Demethylmenaquinone 8 [cytosol]

126. NADH dehydrogenase (demethylmenaquinone-8 & 3 protons) (periplasm) (rxn08974), EC 1.6.5.3
   NADH [cytosol] + 2-Demethylmenaquinone 8 [cytosol] + H+ [extracellularC] -> NAD [cytosol] + 2-Demethylmenaquinol 8 [cytosol]

127. NADH dehydrogenase (demethylmenaquinone-8 & 2.8 protons) (rxn10124), EC 1.6.5.3
   NADH [cytosol] + 3.8 H+ [cytosol] + 2-Demethylmenaquinone 8 [cytosol] -> NAD [cytosol] + 2-Demethylmenaquinol 8 [cytosol] + 2.8 H+ [extracellularC]

128. t_Menaquinone 8
   Menaquinone 8 [boundary] <-> Menaquinone 8 [cytosol]

129. NADH dehydrogenase (menaquinone-8 & 3 protons) (periplasm) (rxn08973), EC 1.6.5.3
   NADH [cytosol] + 4 H+ [cytosol] + Menaquinone 8 [cytosol] -> NAD [cytosol] + Menaquinol 8 [cytosol] + 3 H+ [extracellularC]

130. NADH dehydrogenase (menaquinone-8 & 2 protons) (rxn10123), EC 1.6.5.3
   NADH [cytosol] + 3 H+ [cytosol] + Menaquinone 8 [cytosol] -> NAD [cytosol] + Menaquinol 8 [cytosol] + 2 H+ [extracellularC]

131. t_Ubiquinone-8
   Ubiquinone-8 [boundary] <-> Ubiquinone-8 [cytosol]

132. t_2-Oxobutyrate
   2-Oxobutyrate [boundary] <-> 2-Oxobutyrate [cytosol]

133. t_3MOP
   3MOP [boundary] <-> 3MOP [cytosol]

134. t_ABEE
   ABEE [boundary] <-> ABEE [cytosol]

135. t_Neu5Ac
   Neu5Ac [boundary] <-> Neu5Ac [cytosol]

136. t_Glycerol-3-phosphate
   Glycerol-3-phosphate [boundary] <-> Glycerol-3-phosphate [cytosol]

137. t_H+
   H+ [boundary] <-> H+ [cytosol]

138. t_indol
   indol [boundary] <-> indol [cytosol]

139. t_Nicotinamide ribonucleotide
   Nicotinamide ribonucleotide [boundary] <-> Nicotinamide ribonucleotide [cytosol]

140. t_PAN
   PAN [boundary] <-> PAN [cytosol]

141. t_Pyridoxal phosphate
   Pyridoxal phosphate [boundary] <-> Pyridoxal phosphate [cytosol]

142. t_Zn2+
   Zn2+ [boundary] <-> Zn2+ [cytosol]

143. t_1,2-Diacyl-sn-glycerol dioctadecanoyl
   1,2-Diacyl-sn-glycerol dioctadecanoyl [boundary] <-> 1,2-Diacyl-sn-glycerol dioctadecanoyl [cytosol]

144. t_meso-2,6-Diaminopimelate
   meso-2,6-Diaminopimelate [boundary] <-> meso-2,6-Diaminopimelate [cytosol]

145. t_L-Serine
   L-Serine [boundary] <-> L-Serine [cytosol]

146. t_D-Fructose
   D-Fructose [boundary] <-> D-Fructose [cytosol]

147. t_D-Mannose
   D-Mannose [boundary] <-> D-Mannose [cytosol]

148. t_Cholesterol
   Cholesterol [boundary] <-> Cholesterol [cytosol]

149. t_L-Rhamnose
   L-Rhamnose [boundary] <-> L-Rhamnose [cytosol]

150. t_beta D-Galactose
   beta D-Galactose [boundary] <-> beta D-Galactose [cytosol]

151. t_L-Fucose
   L-Fucose [boundary] <-> L-Fucose [cytosol]

152. t_Arabinan
   Arabinan [boundary] <-> Arabinan [cytosol]

153. t_Starch
   Starch [boundary] <-> Starch [cytosol]

154. t_octanoate
   octanoate [boundary] <-> octanoate [cytosol]

155. t_Melibiose
   Melibiose [boundary] <-> Melibiose [cytosol]

156. t_Amylose
   Amylose [boundary] <-> Amylose [cytosol]

157. t_Raffinose_Melitose
   Melitose [boundary] <-> Melitose [cytosol]

158. t_Isovaleric_acid
   Isovaleric acid [boundary] <-> Isovaleric acid [cytosol]

159. t_H2O2
   H2O2 [boundary] <-> H2O2 [cytosol]

160. NADH dehydrogenase (ubiquinone-8 & 3 protons) (periplasm) (rxn08972), EC 1.6.5.3
   NADH [cytosol] + 4 H+ [cytosol] + Ubiquinone-8 [cytosol] -> NAD [cytosol] + Ubiquinol-8 [cytosol] + 3 H+ [extracellularC]

161. NADH:ubiquinone oxidoreductase (rxn06111), EC 1.6.5.3, 1.6.99.3
   QH2 [cytosol] -> Q [cytosol] + 2 H+ [extracellularC]

162. NADH dehydrogenase (ubiquinone-8 & 4 protons) (rxn13726), EC 1.6.5.3
   NADH [cytosol] + 5 H+ [cytosol] + Ubiquinone-8 [cytosol] -> NAD [cytosol] + Ubiquinol-8 [cytosol] + 4 H+ [extracellularC]

163. NADH dehydrogenase (ubiquinone-8 & 3.5 protons) (rxn10122), EC 1.6.5.3
   NADH [cytosol] + 4.5 H+ [cytosol] + Ubiquinone-8 [cytosol] -> NAD [cytosol] + Ubiquinol-8 [cytosol] + 3.5 H+ [extracellularC]

164. t_Sulfite
   Sulfite [boundary] <-> Sulfite [cytosol]

165. Nitrite Reductase (rxn13734), EC 1.7.2.2
   3 methymenaquinol 7 [cytosol] + 2 H+ [extracellular] + Nitrite [extracellular] -> 3 methylmenaquinone 7 [cytosol] + NH3 [extracellular] + 2 H2O [extracellular]

166. NADH dehydrogenase (methylmenaquinone-7 & 4 protons) (rxn13729), EC 1.6.5.3
   NADH [cytosol] + 5 H+ [cytosol] + methylmenaquinone 7 [cytosol] -> NAD [cytosol] + methymenaquinol 7 [cytosol] + 4 H+ [extracellularC]